L-leucine biosynthesis in Aquiflexum balticum DSM 16537

Class: Amino-acid biosynthesis. Proteins placed by automatic annotation (unreviewed entries).

Sub-pathway: L-leucine from 3-methyl-2-oxobutanoate
Step 1 of 4: 2-isopropylmalate synthase (EC 2.3.3.13). Genes: leuA (SAMN00777080_2096, A0A1W2H3J5)
  3-methyl-2-oxobutanoate + acetyl-CoA + H2O = (2S)-2-isopropylmalate + CoA + H(+) [RHEA:21524]
Step 2 of 4: 3-isopropylmalate dehydratase (EC 4.2.1.33). Genes: SAMN00777080_2098 (A0A1W2H3J4), leuC (SAMN00777080_2097, A0A1W2H410)
  (2R,3S)-3-isopropylmalate = (2S)-2-isopropylmalate [RHEA:32287]
Step 3 of 4: 3-isopropylmalate dehydrogenase (EC 1.1.1.85). Genes: leuB (SAMN00777080_2100, A0A1W2H3I5)
  (2R,3S)-3-isopropylmalate + NAD(+) = 4-methyl-2-oxopentanoate + CO2 + NADH [RHEA:32271]
Step 4 of 4: branched-chain-amino-acid transaminase (EC 2.6.1.42). Genes: SAMN00777080_4454 (A0A1W2HB38)
  L-isoleucine + 2-oxoglutarate = (S)-3-methyl-2-oxopentanoate + L-glutamate [RHEA:24801]
  L-leucine + 2-oxoglutarate = 4-methyl-2-oxopentanoate + L-glutamate [RHEA:18321]
  L-valine + 2-oxoglutarate = 3-methyl-2-oxobutanoate + L-glutamate [RHEA:24813]
